GMP biosynthesis in Mycobacterium cookii

Class: Purine metabolism. Proteins placed by automatic annotation (unreviewed entries).

Sub-pathway: GMP from XMP (L-Gln route)
Step 1 of 1: GMP synthase (glutamine-hydrolyzing) (EC 6.3.5.2). Genes: guaA (MCOO_43450, A0A7I7L1T7)
  XMP + L-glutamine + ATP + H2O = GMP + L-glutamate + AMP + diphosphate + 2 H(+) [RHEA:11680]
